Lysine biosynthesis in unclassified Ruminococcaceae (metagenomic species pangenome msp_0678)
Subsystem of Gut microbiome atlas model msp_0678, a genome-scale metabolic model of unclassified Ruminococcaceae (metagenomic species pangenome msp_0678). It holds 12 reactions.
The model file names no subsystems; reactions are grouped by the subsystem or pathway that their identifiers have in BiGG, VMH, KEGG or MetaCyc, so a group may be only a fragment of its pathway.

- H2O + N-acetyl-LL-2,6-diaminopimelate → Acetate + LL-2,6-Diaminopimelate in the cytosol. N6-Acetyl-LL-2,6-diaminoheptanedioate amidohydrolase (EC 3.5.1.47), no gene assigned.
- H2O + N-Succinyl-L-2,6-diaminopimelate ⇌ Succinate + LL-2,6-Diaminopimelate in the cytosol. N-Succinyl-LL-2,6-diaminoheptanedioate amidohydrolase (EC 3.5.1.18), no gene assigned.
- LL-2,6-Diaminopimelate ⇌ meso-2,6-Diaminopimelate in the cytosol. LL-2,6-Diaminoheptanedioate 2-epimerase (EC 5.1.1.7), no gene assigned.
- H+ + meso-2,6-Diaminopimelate → CO2 + L-Lysine in the cytosol. meso-2,6-Diaminoheptanedioate carboxy-lyase (EC 4.1.1.20), no gene assigned.
- NADH + 2-Oxoglutarate + L-Lysine + H+ → H2O + NAD + Saccharopine in the cytosol. N6-(L-1,3-Dicarboxypropyl)-L-lysine:NAD+ oxidoreductase (EC 1.5.1.7), no gene assigned.
- H2O + NADP + meso-2,6-Diaminopimelate ⇌ NADPH + NH3 + H+ + L-2-Amino-6-oxopimelate in the cytosol. meso-2,6-diaminoheptanedioate:NADP+ oxidoreductase (deaminating) (EC 1.4.1.16), no gene assigned.
- ATP + meso-2,6-Diaminopimelate + UDP-N-acetylmuramoyl-L-alanyl-D-glutamate → ADP + Phosphate + H+ + UDP-N-acetylmuramoyl-L-alanyl-D-gamma-glutamyl-meso-2-6-diaminopimelate in the cytosol. UDP-N-acetylmuramoyl-L-alanyl-D-glutamate:meso-2,6- (EC 6.3.2.13), no gene assigned.
- ATP + Ala-Ala + UDP-N-acetylmuramoyl-L-alanyl-D-gamma-glutamyl-meso-2-6-diaminopimelate → ADP + Phosphate + H+ + UDP-N-acetylmuramoyl-L-alanyl-D-glutamyl-6-carboxy-L-lysyl-D-alanyl- D-alanine in the cytosol. UDP-N-acetylmuramoyl-L-alanyl-D-glutamyl-meso-2,6- (EC 6.3.2.10, 6.3.2.15), no gene assigned.
- NAD + tetrahydrodipicolinate ⇌ NADH + H+ + Dihydrodipicolinate in the cytosol. 2,3,4,5-Tetrahydrodipicolinate:NAD+ oxidoreductase (EC 1.3.1.26), no gene assigned.
- NADP + tetrahydrodipicolinate ⇌ NADPH + H+ + Dihydrodipicolinate in the cytosol. 2,3,4,5-Tetrahydrodipicolinate:NADP+ oxidoreductase (EC 1.3.1.26), no gene assigned.
- H2O + Acetyl-CoA + tetrahydrodipicolinate ⇌ CoA + L-2-Acetamido-6-oxopimelate in the cytosol. Acetyl-CoA:L-2,3,4,5-tetrahydrodipicolinate N2-acetyltransferase (EC 2.3.1.89), no gene assigned.
- 2-Oxoglutarate + N-acetyl-LL-2,6-diaminopimelate ⇌ L-Glutamate + L-2-Acetamido-6-oxopimelate in the cytosol. Acetyl-L,L-diaminopimelate aminotransferase (EC 2.6.1.-), no gene assigned.